One subsystem of KBase model GCF_000015005.1, a genome-scale metabolic model of Mycolicibacterium smegmatis MC2 155: 3 reactions and 6 genes.
The model file names no subsystems; reactions are grouped by the subsystem or pathway that their identifiers have in BiGG, VMH, KEGG or MetaCyc, so a group may be only a fragment of its pathway.

reaction | equation | compartment | EC | gene rule | PMID
L-Tryptophan decarboxy-lyase | L-Tryptophan + H+ → CO2 + Tryptamine | cytosol | 4.1.1.105, 4.1.1.28 | MSMEG_3506 | -
3-(indol-3-yl)pyruvate carboxy-lyase [(2-indol-3-yl)acetaldehyde-forming] | H+ + Indolepyruvate → CO2 + Indoleacetaldehyde | cytosol | 4.1.1.43, 4.1.1.74 | MSMEG_3506 | -
Indole-3-acetamide amidohydrolase | H2O + Indole-3-acetamide → NH3 + Indoleacetate | cytosol | 3.5.1.4 | MSMEG_2988 and MSMEG_0924 and MSMEG_0571 and MSMEG_5655 and MSMEG_0566 | -

Genes: MSMEG_3506, MSMEG_2988, MSMEG_0924, MSMEG_0571, MSMEG_5655, MSMEG_0566

Subsystem: Tryptophan metabolism